farnesene biosynthesis

Organism: Zea mays Il14H
Source: MaizeGDB_E2P2_Il14H E2P2 pathway table (computationally predicted pathway/genome database)

Identifier: PWY-5725
Pathway class: Generation of Precursor Metabolites and Energy; Sesquiterpenoid Biosynthesis
Linked pathways: (2E,6E)-farnesyl diphosphate -> trans, trans-farnesyl diphosphate biosynthesis
Evidence in the reference record: experimental
References: PMID 15918888

Summary (from the reference record of this pathway):
Farnesenes are a group of closely related sesquiterpenoids and occur as α- and β- isomers. The α-farnesene can exist in four isomeric forms, (E,E)-α-farnesene, (E,Z), (Z,Z), and (Z,E)-α-farnesene, of these, the most abundant one is (E,E)-alpha;-farnesene. (E,E)-α-farnesene is produced by a number of plant tissues in response to herbivory, wounding, pathogen and general defense [PMID 15896363] and it is emitted as an attractant in codling moth and is a sex pheromone in mice [PMID 1798765]. There is also evidence for differential levels of α-farnesene emissions from the flowers of various ecotypes of Arabidopsis, but it is unclear whether this is the E,E or E,Z form of the compound [PMID 15918888]. (E)-β-farnesene is regarded as an alarm pheromone of aphids and wild potato (S. barthaultii) releases this compound from its trichomes as a defense against aphids. This compound can also be detected in the set of volatiles emitted from Arabidopsis flowers [PMID 15918888]. Biosynthesis of (E,E)-α-farnesene has been extensively studied in apples as they result in a serious physiological condition called scald, affecting the commercial aspects of fruit storage and saleability [PMID 14740213]. Accumulation of (E,E)-α-farnesene is in the the epidermal and hypodermal cell layers of fruits, and high levels are reported in the epicuticular coating of scald-susceptible apples during the first weeks of storage [PMID 14740213]. Farnesenes are synthesized via the mevalonate pathway I through trans, trans-farnesyl diphosphate biosynthesis and the final rate limiting enzyme (farnesene synthase) converts (2E,6E)-farnesyl diphosphate into farnesene.

Reactions in order:
1. (2E,6E)-farnesyl diphosphate => (E,E)-α-farnesene + diphosphate (EC 4.2.3.46; RXN-8574)
   no enzyme is linked to this step in the database
2. (2E,6E)-farnesyl diphosphate => (E)-β-farnesene + diphosphate (EC 4.2.3.47; RXN-8422)
   enzyme: beta-farnesene synthase, encoded by Zm00028ab071910, Zm00028ab071920, Zm00028ab426420
3. (2E,6E)-farnesyl diphosphate => (Z,E)-α-farnesene + diphosphate (EC 4.2.3; RXN-8931)
   no enzyme is linked to this step in the database
   follows step 1

Genes (3): Zm00028ab071910, Zm00028ab071920, Zm00028ab426420
